Peroxisome - Methylophaga thalassica
KEGG pathway mtha04146
Organism: Methylophaga thalassica (Prokaryotes > Bacteria > other Gammaproteobacteria > Methylophaga)
The steps and any description are KEGG's general ones. This genome's genes are matched to them by orthology.
Class: Cellular Processes > Transport and catabolism

Peroxisomes are essential organelles that play a key role in redox signalling and lipid homeostasis. They contribute to many crucial metabolic processes such as fatty acid oxidation, biosynthesis of ether lipids and free radical detoxification. The biogenesis of peroxisomes starts with the early peroxins PEX3, PEX16 and PEX19 and proceeds via several steps. The import of membrane proteins into peroxisomes needs PEX19 for recognition, targeting and insertion via docking at PEX3. Matrix proteins in the cytosol are recognized by peroxisomal targeting signals (PTS) and transported to the docking complex at the peroxisomal membrane. Peroxisomes' deficiencies lead to severe and often fatal inherited peroxisomal disorders (PD). PDs are usually classified in two groups. The first group is disorders of peroxisome biogenesis which include Zellweger syndrome, and the second group is single peroxisomal enzyme deficiencies.

## Genes
* VSX76_08055: long-chain fatty acid--CoA ligase [K01897; EC 6.2.1.3]
* VSX76_09220: NADP-dependent isocitrate dehydrogenase [K00031; EC 1.1.1.42]
* VSX76_05145: catalase [K03781; EC 1.11.1.6]
* VSX76_08930: catalase family peroxidase [K03781; EC 1.11.1.6]
* VSX76_12520: catalase [K03781; EC 1.11.1.6]
* sodC (VSX76_11520): superoxide dismutase [Cu-Zn] SodC [K04565; EC 1.15.1.1]
* sodB (VSX76_09675): superoxide dismutase [Fe] [K04564; EC 1.15.1.1]
